One subsystem of Gut microbiome atlas model msp_0932, a genome-scale metabolic model of unclassified Oscillospiraceae (metagenomic species pangenome msp_0932): 9 reactions.
The model file names no subsystems; reactions are grouped by the subsystem or pathway that their identifiers have in BiGG, VMH, KEGG or MetaCyc, so a group may be only a fragment of its pathway.

1. Oxalosuccinate:NADP+ oxidoreductase (decarboxylating), EC 1.1.1.42
   H+ + Oxalosuccinate -> CO2 + 2-Oxoglutarate  (cytosol)

2. 2-oxoglutarate:ferredoxin oxidoreductase (decarboxylating), EC 1.2.7.3
   CoA + 2-Oxoglutarate + 2 Oxidizedferredoxin -> CO2 + 2 H+ + Succinyl-CoA + 2 Reducedferredoxin  (cytosol)

3. (S)-malate:NAD+ oxidoreductase, EC 1.1.1.37
   NAD + L-Malate <-> NADH + Oxaloacetate + H+  (cytosol)

4. Pyruvate:carbon-dioxide ligase (ADP-forming), EC 6.4.1.1
   ATP + Pyruvate + H2CO3 <-> ADP + Phosphate + Oxaloacetate + H+  (cytosol)

5. Citrate oxaloacetate-lyase ((pro-3S)-CH2COO- -> acetyl-CoA), EC 2.3.3.1, 2.3.3.3, 4.1.3.7
   H2O + Acetyl-CoA + Oxaloacetate -> CoA + H+ + Citrate  (cytosol)

6. citrate hydro-lyase, EC 4.2.1.3, 4.2.1.4
   Citrate <-> H2O + cis-Aconitate  (cytosol)

7. isocitrate hydro-lyase, EC 4.2.1.3
   Isocitrate <-> H2O + cis-Aconitate  (cytosol)

8. Isocitrate:NADP+ oxidoreductase (decarboxylating), EC 1.1.1.42
   NADPH + H+ + Oxalosuccinate -> NADP + Isocitrate  (cytosol)

9. Succinate:ubiquinone oxidoreductase, EC 1.3.5.1
   Succinate + Q <-> Fumarate + QH2  (cytosol)

Subsystem: Citrate cycle (TCA cycle)